Organism: Humulus lupulus
Source: PlantRegMap
Method: promoter scan with the factor's binding motif, no further support

Genes with the motif in their promoter (465):
HL.SW.v1.0.G014420, HL.SW.v1.0.G038196, HL.SW.v1.0.G042785, HL.SW.v1.0.G017618, HL.SW.v1.0.G008973, HL.SW.v1.0.G021367, HL.SW.v1.0.G003696, HL.SW.v1.0.G007725, HL.SW.v1.0.G017628, HL.SW.v1.0.G002455, HL.SW.v1.0.G029782, HL.SW.v1.0.G037001, HL.SW.v1.0.G025290, HL.SW.v1.0.G011094, HL.SW.v1.0.G010595, HL.SW.v1.0.G009392, HL.SW.v1.0.G038519, HL.SW.v1.0.G034939, HL.SW.v1.0.G005105, HL.SW.v1.0.G024378, HL.SW.v1.0.G000071, HL.SW.v1.0.G035939, HL.SW.v1.0.G031449, HL.SW.v1.0.G014385, HL.SW.v1.0.G014809,
HL.SW.v1.0.G021207, HL.SW.v1.0.G037749, HL.SW.v1.0.G011140, HL.SW.v1.0.G012708, HL.SW.v1.0.G030371, HL.SW.v1.0.G037820, HL.SW.v1.0.G044868, HL.SW.v1.0.G024609, HL.SW.v1.0.G016408, HL.SW.v1.0.G018022, HL.SW.v1.0.G028102, HL.SW.v1.0.G031148, HL.SW.v1.0.G021253, HL.SW.v1.0.G027155, HL.SW.v1.0.G007511, HL.SW.v1.0.G030444, HL.SW.v1.0.G044416, HL.SW.v1.0.G017372, HL.SW.v1.0.G038661, HL.SW.v1.0.G003174, HL.SW.v1.0.G018321, HL.SW.v1.0.G017441, HL.SW.v1.0.G031386, HL.SW.v1.0.G027860, HL.SW.v1.0.G040672,
HL.SW.v1.0.G032568, HL.SW.v1.0.G017131, HL.SW.v1.0.G027482, HL.SW.v1.0.G017605, HL.SW.v1.0.G029324, HL.SW.v1.0.G017553, HL.SW.v1.0.G031632, HL.SW.v1.0.G017625, HL.SW.v1.0.G019191, HL.SW.v1.0.G015886, HL.SW.v1.0.G043035, HL.SW.v1.0.G035764, HL.SW.v1.0.G031501, HL.SW.v1.0.G020698, HL.SW.v1.0.G020733, HL.SW.v1.0.G002043, HL.SW.v1.0.G000623, HL.SW.v1.0.G045283, HL.SW.v1.0.G007106, HL.SW.v1.0.G013226, HL.SW.v1.0.G021855, HL.SW.v1.0.G022046, HL.SW.v1.0.G044036, HL.SW.v1.0.G038555, HL.SW.v1.0.G018747,
HL.SW.v1.0.G043874, HL.SW.v1.0.G005838, HL.SW.v1.0.G041043, HL.SW.v1.0.G031908, HL.SW.v1.0.G023541, HL.SW.v1.0.G046074, HL.SW.v1.0.G026372, HL.SW.v1.0.G005049, HL.SW.v1.0.G034769, HL.SW.v1.0.G034447, HL.SW.v1.0.G024492, HL.SW.v1.0.G020243, HL.SW.v1.0.G022964, HL.SW.v1.0.G032151, HL.SW.v1.0.G004380, HL.SW.v1.0.G000600, HL.SW.v1.0.G044097, HL.SW.v1.0.G006032, HL.SW.v1.0.G020011, HL.SW.v1.0.G025359, HL.SW.v1.0.G018836, HL.SW.v1.0.G046071, HL.SW.v1.0.G018182, HL.SW.v1.0.G028339, HL.SW.v1.0.G032194,
HL.SW.v1.0.G003590, HL.SW.v1.0.G007772, HL.SW.v1.0.G012968, HL.SW.v1.0.G028665, HL.SW.v1.0.G030164, HL.SW.v1.0.G037713, HL.SW.v1.0.G045830, HL.SW.v1.0.G019675, HL.SW.v1.0.G032074, HL.SW.v1.0.G005031, HL.SW.v1.0.G028330, HL.SW.v1.0.G043294, HL.SW.v1.0.G045241, HL.SW.v1.0.G039845, HL.SW.v1.0.G001596, HL.SW.v1.0.G010967, HL.SW.v1.0.G009869, HL.SW.v1.0.G039057, HL.SW.v1.0.G029140, HL.SW.v1.0.G001465, HL.SW.v1.0.G009972, HL.SW.v1.0.G011143, HL.SW.v1.0.G017702, HL.SW.v1.0.G016486, HL.SW.v1.0.G008151,
HL.SW.v1.0.G013446, HL.SW.v1.0.G012387, HL.SW.v1.0.G003807, HL.SW.v1.0.G022492, HL.SW.v1.0.G004638, HL.SW.v1.0.G003981, HL.SW.v1.0.G011131, HL.SW.v1.0.G038732, HL.SW.v1.0.G004362, HL.SW.v1.0.G023791, HL.SW.v1.0.G031248, HL.SW.v1.0.G010663, HL.SW.v1.0.G044422, HL.SW.v1.0.G014844, HL.SW.v1.0.G017813, HL.SW.v1.0.G033581, HL.SW.v1.0.G040383, HL.SW.v1.0.G033696, HL.SW.v1.0.G029014, HL.SW.v1.0.G006285, HL.SW.v1.0.G030388, HL.SW.v1.0.G020062, HL.SW.v1.0.G044623, HL.SW.v1.0.G037692, HL.SW.v1.0.G008759,
HL.SW.v1.0.G029986, HL.SW.v1.0.G025486, HL.SW.v1.0.G014872, HL.SW.v1.0.G008715, HL.SW.v1.0.G031629, HL.SW.v1.0.G003632, HL.SW.v1.0.G035454, HL.SW.v1.0.G016988, HL.SW.v1.0.G036638, HL.SW.v1.0.G018169, HL.SW.v1.0.G001711, HL.SW.v1.0.G038996, HL.SW.v1.0.G007633, HL.SW.v1.0.G037990, HL.SW.v1.0.G028738, HL.SW.v1.0.G012844, HL.SW.v1.0.G014597, HL.SW.v1.0.G008439, HL.SW.v1.0.G039539, HL.SW.v1.0.G030168, HL.SW.v1.0.G002780, HL.SW.v1.0.G008950, HL.SW.v1.0.G042291, HL.SW.v1.0.G015312, HL.SW.v1.0.G005375,
HL.SW.v1.0.G020040, HL.SW.v1.0.G044155, HL.SW.v1.0.G034705, HL.SW.v1.0.G045474, HL.SW.v1.0.G006407, HL.SW.v1.0.G003424, HL.SW.v1.0.G033480, HL.SW.v1.0.G033062, HL.SW.v1.0.G005963, HL.SW.v1.0.G021024, HL.SW.v1.0.G031681, HL.SW.v1.0.G029020, HL.SW.v1.0.G024182, HL.SW.v1.0.G005231, HL.SW.v1.0.G040964, HL.SW.v1.0.G032823, HL.SW.v1.0.G045829, HL.SW.v1.0.G006895, HL.SW.v1.0.G018982, HL.SW.v1.0.G007763, HL.SW.v1.0.G020349, HL.SW.v1.0.G000297, HL.SW.v1.0.G017416, HL.SW.v1.0.G022050, HL.SW.v1.0.G026682,
HL.SW.v1.0.G003651, HL.SW.v1.0.G009443, HL.SW.v1.0.G034735, HL.SW.v1.0.G006696, HL.SW.v1.0.G024183, HL.SW.v1.0.G035510, HL.SW.v1.0.G020959, HL.SW.v1.0.G004724, HL.SW.v1.0.G038400, HL.SW.v1.0.G018529, HL.SW.v1.0.G007396, HL.SW.v1.0.G024955, HL.SW.v1.0.G034921, HL.SW.v1.0.G044330, HL.SW.v1.0.G022241, HL.SW.v1.0.G008699, HL.SW.v1.0.G039283, HL.SW.v1.0.G024185, HL.SW.v1.0.G010236, HL.SW.v1.0.G028093, HL.SW.v1.0.G003830, HL.SW.v1.0.G031838, HL.SW.v1.0.G009231, HL.SW.v1.0.G040562, HL.SW.v1.0.G005163,
HL.SW.v1.0.G038372, HL.SW.v1.0.G000324, HL.SW.v1.0.G031336, HL.SW.v1.0.G032724, HL.SW.v1.0.G000676, HL.SW.v1.0.G041552, HL.SW.v1.0.G043633, HL.SW.v1.0.G029092, HL.SW.v1.0.G023781, HL.SW.v1.0.G031075, HL.SW.v1.0.G019681, HL.SW.v1.0.G000455, HL.SW.v1.0.G018173, HL.SW.v1.0.G000702, HL.SW.v1.0.G003955, HL.SW.v1.0.G024223, HL.SW.v1.0.G029743, HL.SW.v1.0.G042062, HL.SW.v1.0.G033092, HL.SW.v1.0.G013486, HL.SW.v1.0.G019541, HL.SW.v1.0.G005834, HL.SW.v1.0.G043875, HL.SW.v1.0.G003479, HL.SW.v1.0.G014227,
HL.SW.v1.0.G002153, HL.SW.v1.0.G018820, HL.SW.v1.0.G027497, HL.SW.v1.0.G033623, HL.SW.v1.0.G007771, HL.SW.v1.0.G011222, HL.SW.v1.0.G043358, HL.SW.v1.0.G025047, HL.SW.v1.0.G002365, HL.SW.v1.0.G022247, HL.SW.v1.0.G020318, HL.SW.v1.0.G001557, HL.SW.v1.0.G019626, HL.SW.v1.0.G004263, HL.SW.v1.0.G008694, HL.SW.v1.0.G044547, HL.SW.v1.0.G024592, HL.SW.v1.0.G006772, HL.SW.v1.0.G021826, HL.SW.v1.0.G042305, HL.SW.v1.0.G025048, HL.SW.v1.0.G005300, HL.SW.v1.0.G012588, HL.SW.v1.0.G036420, HL.SW.v1.0.G004054,
HL.SW.v1.0.G013232, HL.SW.v1.0.G024797, HL.SW.v1.0.G032842, HL.SW.v1.0.G014226, HL.SW.v1.0.G024903, HL.SW.v1.0.G006957, HL.SW.v1.0.G016487, HL.SW.v1.0.G000490, HL.SW.v1.0.G028815, HL.SW.v1.0.G038896, HL.SW.v1.0.G043892, HL.SW.v1.0.G018021, HL.SW.v1.0.G006174, HL.SW.v1.0.G031695, HL.SW.v1.0.G041871, HL.SW.v1.0.G033580, HL.SW.v1.0.G025295, HL.SW.v1.0.G028956, HL.SW.v1.0.G043746, HL.SW.v1.0.G008653, HL.SW.v1.0.G007090, HL.SW.v1.0.G033123, HL.SW.v1.0.G012273, HL.SW.v1.0.G023186, HL.SW.v1.0.G006474,
HL.SW.v1.0.G016353, HL.SW.v1.0.G007259, HL.SW.v1.0.G045673, HL.SW.v1.0.G036557, HL.SW.v1.0.G005696, HL.SW.v1.0.G013300, HL.SW.v1.0.G010635, HL.SW.v1.0.G029982, HL.SW.v1.0.G004089, HL.SW.v1.0.G037437, HL.SW.v1.0.G020340, HL.SW.v1.0.G007523, HL.SW.v1.0.G028672, HL.SW.v1.0.G035828, HL.SW.v1.0.G010554, HL.SW.v1.0.G008700, HL.SW.v1.0.G032804, HL.SW.v1.0.G042207, HL.SW.v1.0.G005268, HL.SW.v1.0.G034108, HL.SW.v1.0.G003689, HL.SW.v1.0.G000276, HL.SW.v1.0.G002201, HL.SW.v1.0.G008875, HL.SW.v1.0.G007779,
HL.SW.v1.0.G032718, HL.SW.v1.0.G022150, HL.SW.v1.0.G025327, HL.SW.v1.0.G036970, HL.SW.v1.0.G013757, HL.SW.v1.0.G031780, HL.SW.v1.0.G034615, HL.SW.v1.0.G043665, HL.SW.v1.0.G042869, HL.SW.v1.0.G030745, HL.SW.v1.0.G029813, HL.SW.v1.0.G002728, HL.SW.v1.0.G011806, HL.SW.v1.0.G013997, HL.SW.v1.0.G029417, HL.SW.v1.0.G040244, HL.SW.v1.0.G017305, HL.SW.v1.0.G034806, HL.SW.v1.0.G005233, HL.SW.v1.0.G027061, HL.SW.v1.0.G019204, HL.SW.v1.0.G005995, HL.SW.v1.0.G012846, HL.SW.v1.0.G001713, HL.SW.v1.0.G019548,
HL.SW.v1.0.G011403, HL.SW.v1.0.G006318, HL.SW.v1.0.G007583, HL.SW.v1.0.G008954, HL.SW.v1.0.G005009, HL.SW.v1.0.G040906, HL.SW.v1.0.G018997, HL.SW.v1.0.G028107, HL.SW.v1.0.G006319, HL.SW.v1.0.G038897, HL.SW.v1.0.G045572, HL.SW.v1.0.G024186, HL.SW.v1.0.G032945, HL.SW.v1.0.G026691, HL.SW.v1.0.G018085, HL.SW.v1.0.G032338, HL.SW.v1.0.G008738, HL.SW.v1.0.G028775, HL.SW.v1.0.G021718, HL.SW.v1.0.G024733, HL.SW.v1.0.G036626, HL.SW.v1.0.G035153, HL.SW.v1.0.G013203, HL.SW.v1.0.G039327, HL.SW.v1.0.G004776,
HL.SW.v1.0.G018533, HL.SW.v1.0.G042546, HL.SW.v1.0.G013993, HL.SW.v1.0.G009393, HL.SW.v1.0.G017964, HL.SW.v1.0.G003660, HL.SW.v1.0.G006839, HL.SW.v1.0.G034023, HL.SW.v1.0.G040542, HL.SW.v1.0.G014511, HL.SW.v1.0.G001020, HL.SW.v1.0.G036631, HL.SW.v1.0.G039428, HL.SW.v1.0.G040489, HL.SW.v1.0.G024369, HL.SW.v1.0.G035512, HL.SW.v1.0.G042202, HL.SW.v1.0.G020854, HL.SW.v1.0.G031756, HL.SW.v1.0.G037217, HL.SW.v1.0.G040666, HL.SW.v1.0.G003615, HL.SW.v1.0.G030380, HL.SW.v1.0.G027287, HL.SW.v1.0.G024850,
HL.SW.v1.0.G029770, HL.SW.v1.0.G028101, HL.SW.v1.0.G044251, HL.SW.v1.0.G012867, HL.SW.v1.0.G034234, HL.SW.v1.0.G030622, HL.SW.v1.0.G017711, HL.SW.v1.0.G044423, HL.SW.v1.0.G037681, HL.SW.v1.0.G000231, HL.SW.v1.0.G004061, HL.SW.v1.0.G021895, HL.SW.v1.0.G010949, HL.SW.v1.0.G025000, HL.SW.v1.0.G037304, HL.SW.v1.0.G009295, HL.SW.v1.0.G027266, HL.SW.v1.0.G025759, HL.SW.v1.0.G043514, HL.SW.v1.0.G036775, HL.SW.v1.0.G044774, HL.SW.v1.0.G023249, HL.SW.v1.0.G010880, HL.SW.v1.0.G042420, HL.SW.v1.0.G021081,
HL.SW.v1.0.G000347, HL.SW.v1.0.G002431, HL.SW.v1.0.G020111, HL.SW.v1.0.G041283, HL.SW.v1.0.G007055, HL.SW.v1.0.G026416, HL.SW.v1.0.G037951, HL.SW.v1.0.G034864, HL.SW.v1.0.G007282, HL.SW.v1.0.G013432, HL.SW.v1.0.G012279, HL.SW.v1.0.G031214, HL.SW.v1.0.G003557, HL.SW.v1.0.G045795, HL.SW.v1.0.G018395, HL.SW.v1.0.G042455, HL.SW.v1.0.G011886, HL.SW.v1.0.G023002, HL.SW.v1.0.G001661, HL.SW.v1.0.G028144, HL.SW.v1.0.G042478, HL.SW.v1.0.G034742, HL.SW.v1.0.G036207, HL.SW.v1.0.G021303, HL.SW.v1.0.G024029,
HL.SW.v1.0.G040078, HL.SW.v1.0.G030128, HL.SW.v1.0.G003556, HL.SW.v1.0.G043483, HL.SW.v1.0.G002092, HL.SW.v1.0.G003923, HL.SW.v1.0.G013489, HL.SW.v1.0.G000311, HL.SW.v1.0.G037829, HL.SW.v1.0.G026641, HL.SW.v1.0.G014399, HL.SW.v1.0.G012443, HL.SW.v1.0.G037239, HL.SW.v1.0.G030944, HL.SW.v1.0.G018133

Regulon: HL.SW.v1.0.G017639 targets
